Gluconeogenesis in Gilliamella intestini

Class: Carbohydrate biosynthesis. Proteins placed by automatic annotation (unreviewed entries).

Member: glucose-6-phosphate isomerase (EC 5.3.1.9). Genes: pgi (GA0061080_100618, A0A1C3ZQ03)
  alpha-D-glucose 6-phosphate = beta-D-fructose 6-phosphate [RHEA:11816]
Member: triose-phosphate isomerase (EC 5.3.1.1). Genes: tpiA (GA0061080_103111, A0A1C4C764)
  D-glyceraldehyde 3-phosphate = dihydroxyacetone phosphate [RHEA:18585]
